# Kmt2c
Organism: Rattus norvegicus (translated from human by orthology)
Identifier: A0A8I6A4Z1

Regulation collected from pathway and interaction resources:
1. A0A0G2JSI8 regulates transcription of Kmt2c [HTRIdb; PMID 20610535]
2. Foxp3 regulates transcription of Kmt2c [HTRIdb; PMID 20554955]
3. Binding partners, no direction known: A6JJR8 [ELM, SPIKE; PMID 26538579, 20936779]; A6KI36 [HINT, IntAct; PMID 12482968, 17021013, 19047629, 19433796, 23870121]; Ash2l [HINT, IntAct; PMID 12482968, 17500065, 23870121, 26324722, 26886794, 27563068, 31485071, 33961781, 36108631]; Jun [SPIKE; PMID 20936779]; Wdr5 [ELM, HINT, IntAct, Lit-BM-17; PMID 22266653, 22665483, 17500065, 26324722, 27563068, 31485071, 27705803]